Ubiquinone biosynthesis in Ectothiorhodospira BSL-9

Genome GCF_001632845.1 (Gammaproteobacteria); 7 of 9 orthologous groups present.

- UbiA, 4-hydroxybenzoate polyprenyltransferase (COG0382; EC 2.5.1.39): ECTOBSL9_RS04675 (WP_063466004.1, 276 aa), ECTOBSL9_RS14855 (WP_082829986.1, 294 aa)
  an all-trans-polyprenyl diphosphate + 4-hydroxybenzoate = a 4-hydroxy-3-(all-trans-polyprenyl)benzoate + diphosphate
- UbiD, 3-polyprenyl-4-hydroxybenzoate decarboxylase catalytic subunit (COG0043; EC 4.1.1.98): ECTOBSL9_RS05165 (WP_063464169.1, 487 aa)
  a 4-hydroxy-3-(all-trans-polyprenyl)benzoate + H(+) = a 2-(all-trans-polyprenyl)phenol + CO2
- UbiX, 3-polyprenyl-4-hydroxybenzoate decarboxylase partner subunit (COG0163; EC 2.5.1.129): ECTOBSL9_RS08735 (WP_063466099.1, 217 aa)
  dimethylallyl phosphate + FMNH2 = prenylated FMNH2 + phosphate
- UbiH, 2-polyprenyl-6-methoxyphenol hydroxylase (COG0654; EC 1.14.13.240): ECTOBSL9_RS09295 (WP_063464805.1, 400 aa), ECTOBSL9_RS09300 (WP_063464806.1, 399 aa)
  a 2-(all-trans-polyprenyl)phenol + NADPH + O2 + H(+) = a 3-(all-trans-polyprenyl)benzene-1,2-diol + NADP(+) + H2O
- AarF, Probable protein kinase of UbiI (COG0661): ECTOBSL9_RS05575 (WP_063464236.1, 561 aa), ECTOBSL9_RS14670 (WP_063465666.1, 447 aa)
- UbiG, 2-polyprenyl-6-hydroxyphenol methylase (COG2227; EC 2.1.1.222): ECTOBSL9_RS04590 (WP_205632017.1, 203 aa), ECTOBSL9_RS06665 (WP_063464405.1, 1289 aa), ECTOBSL9_RS09305 (WP_063464807.1, 200 aa), ECTOBSL9_RS11170 (WP_205631961.1, 190 aa), ECTOBSL9_RS11270 (WP_063465136.1, 255 aa), ECTOBSL9_RS12925 (WP_205631969.1, 193 aa), ECTOBSL9_RS14380 (WP_063465622.1, 253 aa), ECTOBSL9_RS14825 (WP_305728305.1, 234 aa), ECTOBSL9_RS14885 (WP_063465706.1, 237 aa)
  a 3-(all-trans-polyprenyl)benzene-1,2-diol + S-adenosyl-L-methionine = a 2-methoxy-6-(all-trans-polyprenyl)phenol + S-adenosyl-L-homocysteine + H(+)
- COQ7, Demethoxyubiquinone hydroxylase (COG2941; EC 1.14.99.60): ECTOBSL9_RS09195 (WP_063464791.1, 213 aa)
  a 5-methoxy-2-methyl-3-(all-trans-polyprenyl)benzene-1,4-diol + AH2 + O2 = a 3-demethylubiquinol + A + H2O
Not found in this genome: UbiC (COG3161), COQ4 (COG5031)
